# Lipoic acid metabolism - Penicillium oxalicum
KEGG pathway pou00785
Organism: Penicillium oxalicum (Eukaryotes > Fungi > Ascomycetes > Eurotiomycetes)
Derived from the reference map by orthology, which does not show that the pathway is active here.
Only part of this genome's gene assignments is listed here.
Class: Metabolism > Metabolism of cofactors and vitamins

Pyruvate oxidation, pyruvate => acetyl-CoA (module M00307, complete in this genome):
Step 1: Pyruvate + Thiamin diphosphate => 2-(alpha-Hydroxyethyl)thiamine diphosphate. Pyruvate + Thiamin diphosphate <=> 2-(alpha-Hydroxyethyl)thiamine diphosphate + CO2 (R00014, EC 1.2.4.1). Catalysed by pyruvate dehydrogenase E1 component subunit alpha: POX_e06462; pyruvate dehydrogenase E1 component subunit beta: POX_g09193.
Step 2: 2-(alpha-Hydroxyethyl)thiamine diphosphate + Enzyme N6-(lipoyl)lysine <=> [Dihydrolipoyllysine-residue acetyltransferase] S-acetyldihydrolipoyllysine + Thiamin diphosphate (R03270, EC 1.2.4.1). Catalysed by pyruvate dehydrogenase E1 component subunit alpha: POX_e06462; pyruvate dehydrogenase E1 component subunit beta: POX_g09193.
Step 3: [Dihydrolipoyllysine-residue acetyltransferase] S-acetyldihydrolipoyllysine => Acetyl-CoA + Enzyme N6-(dihydrolipoyl)lysine. Acetyl-CoA + Enzyme N6-(dihydrolipoyl)lysine <=> CoA + [Dihydrolipoyllysine-residue acetyltransferase] S-acetyldihydrolipoyllysine (R02569, EC 2.3.1.12). Catalysed by pyruvate dehydrogenase E2 component (dihydrolipoyllysine-residue acetyltransferase): POX_e06186.
Alternative to steps 1-3: Pyruvate => Acetyl-CoA. Pyruvate + CoA + NAD+ <=> Acetyl-CoA + CO2 + NADH + H+ (R00209, EC 1.2.1.104). Catalysed by pyruvate dehydrogenase E1 component subunit alpha: POX_e06462; pyruvate dehydrogenase E1 component subunit beta: POX_g09193; dihydrolipoyl dehydrogenase: POX_g08941; pyruvate dehydrogenase E2 component (dihydrolipoyllysine-residue acetyltransferase): POX_e06186.
Step 4: Enzyme N6-(dihydrolipoyl)lysine <=> Enzyme N6-(lipoyl)lysine. Enzyme N6-(dihydrolipoyl)lysine + NAD+ <=> Enzyme N6-(lipoyl)lysine + NADH + H+ (R07618, EC 1.8.1.4). Catalysed by dihydrolipoyl dehydrogenase: POX_g08941.

Glycine cleavage system (module M00621, complete in this genome):
Step 1: Glycine + Lipoylprotein <=> [Protein]-S8-aminomethyldihydrolipoyllysine + CO2 (R03425, EC 1.4.4.2). Catalysed by glycine cleavage system P protein (glycine dehydrogenase): POX_g09255.
Step 2: [Protein]-S8-aminomethyldihydrolipoyllysine + Tetrahydrofolate <=> Dihydrolipoylprotein + 5,10-Methylenetetrahydrofolate + Ammonia (R04125, EC 2.1.2.10). Catalysed by glycine cleavage system T protein (aminomethyltransferase): POX_d05579.
Step 3: Dihydrolipoylprotein <=> Lipoylprotein. Dihydrolipoylprotein + NAD+ <=> Lipoylprotein + NADH + H+ (R03815, EC 1.8.1.4). Catalysed by dihydrolipoyl dehydrogenase: POX_g08941.
Step 4: From the substrate of step 2: Glycine + Tetrahydrofolate => Ammonia + 5,10-Methylenetetrahydrofolate. Glycine + Tetrahydrofolate + NAD+ <=> 5,10-Methylenetetrahydrofolate + Ammonia + CO2 + NADH + H+ (R01221, EC 1.4.1.27). Catalysed by glycine cleavage system P protein (glycine dehydrogenase): POX_g09255; dihydrolipoyl dehydrogenase: POX_g08941; glycine cleavage system T protein (aminomethyltransferase): POX_d05579; glycine cleavage system H protein: POX_c04167.

Lipoic acid biosynthesis, eukaryotes, octanoyl-ACP => dihydrolipoyl-H (module M00882, complete in this genome):
Step 1: Octanoyl-[acp] => [Glycine cleavage system H]-N6-octanoyl-L-lysine. Octanoyl-[acp] + Glycine cleavage system H <=> [Glycine cleavage system H]-N6-octanoyl-L-lysine + Acyl-carrier protein (R12428, EC 2.3.1.181). Catalysed by lipoyl(octanoyl) transferase 2: POX_g08801.
Step 2: [Glycine cleavage system H]-N6-octanoyl-L-lysine => Dihydrolipoylprotein. [Glycine cleavage system H]-N6-octanoyl-L-lysine + [Fe-S] cluster scaffold protein carrying a [4Fe-4S]2+ cluster + 2 S-Adenosyl-L-methionine + 2 Reduced [2Fe-2S] ferredoxin + 8 H+ <=> Dihydrolipoylprotein + [Fe-S] cluster scaffold protein + 2 Hydrogen sulfide + 4 Fe2+ + 2 L-Methionine + 2 5'-Deoxyadenosine + 2 Oxidized [2Fe-2S] ferredoxin (R12424, EC 2.8.1.8). Catalysed by lipoyl synthase: POX_g08641.

Further reactions:
[Lipoyl-carrier protein E2]-N6-octanoyl-L-lysine => Enzyme N6-(dihydrolipoyl)lysine. [Lipoyl-carrier protein E2]-N6-octanoyl-L-lysine + [Fe-S] cluster scaffold protein carrying a [4Fe-4S]2+ cluster + 2 S-Adenosyl-L-methionine + 2 Reduced [2Fe-2S] ferredoxin + 8 H+ <=> Enzyme N6-(dihydrolipoyl)lysine + [Fe-S] cluster scaffold protein + 2 Hydrogen sulfide + 4 Fe2+ + 2 L-Methionine + 2 5'-Deoxyadenosine + 2 Oxidized [2Fe-2S] ferredoxin (R12423, EC 2.8.1.8). Catalysed by lipoyl synthase: POX_g08641.
Links Enzyme N6-(dihydrolipoyl)lysine + 2-Methylpropanoyl-CoA and [Dihydrolipoyllysine-residue (2-methylpropanoyl)transferase] S-(2-methylpropanoyl)dihydrolipoyllysine. 2-Methylpropanoyl-CoA + Enzyme N6-(dihydrolipoyl)lysine <=> CoA + [Dihydrolipoyllysine-residue (2-methylpropanoyl)transferase] S-(2-methylpropanoyl)dihydrolipoyllysine (R02662, EC 2.3.1.168). Catalysed by 2-oxoisovalerate dehydrogenase E2 component (dihydrolipoyl transacylase): POX_a01428.
Links Enzyme N6-(dihydrolipoyl)lysine + (S)-2-Methylbutanoyl-CoA and [Dihydrolipoyllysine-residue (2-methylpropanoyl)transferase] S-(2-methylbutanoyl)dihydrolipoyllysine. (S)-2-Methylbutanoyl-CoA + Enzyme N6-(dihydrolipoyl)lysine <=> CoA + [Dihydrolipoyllysine-residue (2-methylpropanoyl)transferase] S-(2-methylbutanoyl)dihydrolipoyllysine (R03174, EC 2.3.1.168). Catalysed by 2-oxoisovalerate dehydrogenase E2 component (dihydrolipoyl transacylase): POX_a01428.
Links Enzyme N6-(dihydrolipoyl)lysine + 3-Methylbutanoyl-CoA and [Dihydrolipoyllysine-residue (2-methylpropanoyl)transferase] S-(3-methylbutanoyl)dihydrolipoyllysine. 3-Methylbutanoyl-CoA + Enzyme N6-(dihydrolipoyl)lysine <=> CoA + [Dihydrolipoyllysine-residue (2-methylpropanoyl)transferase] S-(3-methylbutanoyl)dihydrolipoyllysine (R04097, EC 2.3.1.168). Catalysed by 2-oxoisovalerate dehydrogenase E2 component (dihydrolipoyl transacylase): POX_a01428.
2-Oxoglutarate + Thiamin diphosphate => 3-Carboxy-1-hydroxypropyl-ThPP. 2-Oxoglutarate + Thiamin diphosphate <=> 3-Carboxy-1-hydroxypropyl-ThPP + CO2 (R00621, EC 1.2.4.2). Catalysed by 2-oxoglutarate dehydrogenase E1 component: POX_a01388.
3-Carboxy-1-hydroxypropyl-ThPP + Enzyme N6-(lipoyl)lysine <=> [Dihydrolipoyllysine-residue succinyltransferase] S-succinyldihydrolipoyllysine + Thiamin diphosphate (R03316, EC 1.2.4.2). Catalysed by 2-oxoglutarate dehydrogenase E1 component: POX_a01388.
Links Thiamin diphosphate + 3-Methyl-2-oxobutanoic acid and 2-Methyl-1-hydroxypropyl-ThPP. 3-Methyl-2-oxobutanoic acid + Thiamin diphosphate <=> 2-Methyl-1-hydroxypropyl-ThPP + CO2 (R07599, EC 1.2.4.4). Catalysed by 2-oxoisovalerate dehydrogenase E1 component subunit alpha: POX_a01165; 2-oxoisovalerate dehydrogenase E1 component subunit beta: POX_a00933.
Links 2-Methyl-1-hydroxypropyl-ThPP + Enzyme N6-(lipoyl)lysine and Thiamin diphosphate + [Dihydrolipoyllysine-residue (2-methylpropanoyl)transferase] S-(2-methylpropanoyl)dihydrolipoyllysine. 2-Methyl-1-hydroxypropyl-ThPP + Enzyme N6-(lipoyl)lysine <=> [Dihydrolipoyllysine-residue (2-methylpropanoyl)transferase] S-(2-methylpropanoyl)dihydrolipoyllysine + Thiamin diphosphate (R07600, EC 1.2.4.4). Catalysed by 2-oxoisovalerate dehydrogenase E1 component subunit alpha: POX_a01165; 2-oxoisovalerate dehydrogenase E1 component subunit beta: POX_a00933.
Links Thiamin diphosphate + 4-Methyl-2-oxopentanoate and 3-Methyl-1-hydroxybutyl-ThPP. 4-Methyl-2-oxopentanoate + Thiamin diphosphate <=> 3-Methyl-1-hydroxybutyl-ThPP + CO2 (R07601, EC 1.2.4.4). Catalysed by 2-oxoisovalerate dehydrogenase E1 component subunit alpha: POX_a01165; 2-oxoisovalerate dehydrogenase E1 component subunit beta: POX_a00933.
Links 3-Methyl-1-hydroxybutyl-ThPP + Enzyme N6-(lipoyl)lysine and Thiamin diphosphate + [Dihydrolipoyllysine-residue (2-methylpropanoyl)transferase] S-(3-methylbutanoyl)dihydrolipoyllysine. 3-Methyl-1-hydroxybutyl-ThPP + Enzyme N6-(lipoyl)lysine <=> [Dihydrolipoyllysine-residue (2-methylpropanoyl)transferase] S-(3-methylbutanoyl)dihydrolipoyllysine + Thiamin diphosphate (R07602, EC 1.2.4.4). Catalysed by 2-oxoisovalerate dehydrogenase E1 component subunit alpha: POX_a01165; 2-oxoisovalerate dehydrogenase E1 component subunit beta: POX_a00933.
Links Thiamin diphosphate + (S)-3-Methyl-2-oxopentanoic acid and 2-Methyl-1-hydroxybutyl-ThPP. (S)-3-Methyl-2-oxopentanoic acid + Thiamin diphosphate <=> 2-Methyl-1-hydroxybutyl-ThPP + CO2 (R07603, EC 1.2.4.4). Catalysed by 2-oxoisovalerate dehydrogenase E1 component subunit alpha: POX_a01165; 2-oxoisovalerate dehydrogenase E1 component subunit beta: POX_a00933.
Links 2-Methyl-1-hydroxybutyl-ThPP + Enzyme N6-(lipoyl)lysine and Thiamin diphosphate + [Dihydrolipoyllysine-residue (2-methylpropanoyl)transferase] S-(2-methylbutanoyl)dihydrolipoyllysine. 2-Methyl-1-hydroxybutyl-ThPP + Enzyme N6-(lipoyl)lysine <=> [Dihydrolipoyllysine-residue (2-methylpropanoyl)transferase] S-(2-methylbutanoyl)dihydrolipoyllysine + Thiamin diphosphate (R07604, EC 1.2.4.4). Catalysed by 2-oxoisovalerate dehydrogenase E1 component subunit alpha: POX_a01165; 2-oxoisovalerate dehydrogenase E1 component subunit beta: POX_a00933.
[Dihydrolipoyllysine-residue succinyltransferase] S-glutaryldihydrolipoyllysine => Enzyme N6-(dihydrolipoyl)lysine + Glutaryl-CoA. Glutaryl-CoA + Enzyme N6-(dihydrolipoyl)lysine <=> CoA + [Dihydrolipoyllysine-residue succinyltransferase] S-glutaryldihydrolipoyllysine (R02571, EC 2.3.1.61). Catalysed by 2-oxoglutarate dehydrogenase E2 component (dihydrolipoamide succinyltransferase): POX_g09148.
[Dihydrolipoyllysine-residue succinyltransferase] S-succinyldihydrolipoyllysine => Succinyl-CoA + Enzyme N6-(dihydrolipoyl)lysine. Succinyl-CoA + Enzyme N6-(dihydrolipoyl)lysine <=> CoA + [Dihydrolipoyllysine-residue succinyltransferase] S-succinyldihydrolipoyllysine (R02570, EC 2.3.1.61). Catalysed by 2-oxoglutarate dehydrogenase E2 component (dihydrolipoamide succinyltransferase): POX_g09148.
(R)-Lipoate => Lipoyl-AMP. ATP + (R)-Lipoate <=> Diphosphate + Lipoyl-AMP (R07770, EC 6.3.1.20). Catalysed by lipoate---protein ligase: POX_e06620.
Octanoic acid => [Lipoyl-carrier protein E2]-N6-octanoyl-L-lysine. ATP + Octanoic acid + Lipoyl-carrier protein E2 <=> [Lipoyl-carrier protein E2]-N6-octanoyl-L-lysine + AMP + Diphosphate (R12429, EC 6.3.1.20). Catalysed by lipoate---protein ligase: POX_e06620.
(R)-Lipoate => Lipoylprotein. ATP + (R)-Lipoate + Glycine cleavage system H <=> Lipoylprotein + AMP + Diphosphate (R12433, EC 6.3.1.20). Catalysed by lipoate---protein ligase: POX_e06620.
Dihydrolipoate => Dihydrolipoyl-AMP. ATP + Dihydrolipoate <=> Dihydrolipoyl-AMP + Diphosphate (R12434). Catalysed by lipoate---protein ligase: POX_e06620.
(R)-Lipoate => Enzyme N6-(lipoyl)lysine. ATP + (R)-Lipoate + Lipoyl-carrier protein E2 <=> Enzyme N6-(lipoyl)lysine + AMP + Diphosphate (R12449, EC 6.3.1.20). Catalysed by lipoate---protein ligase: POX_e06620.

Modules complete in this genome:
Glycine cleavage system (M00621)
Pyruvate oxidation, pyruvate => acetyl-CoA (M00307)
Lipoic acid biosynthesis, eukaryotes, octanoyl-ACP => dihydrolipoyl-H (M00882)
